Lipid-A-precursor biosynthesis

Organism: Triticum urartu
Source: Plant Reactome R-TUR-1119323

Inferred computationally, by protein orthology, from the curated rice pathway; names of forms and residue numbers follow that pathway's proteins.

Parent pathway: Fatty acid and lipid metabolism

Steps in order:

Reaction 1: Lipid-A-disaccharide synthase
Equation: 2,3-bis(3-hydroxymyristoyl)-beta-D-glucosaminyl 1-phosphate + UDP-2,3-bis(3-hydroxymyristoyl)glucosamine → lipid A disaccharide + UDP
Location: cytosol
Catalysed by: TuG1812G0300003410.01, lipid-A-disaccharide synthase activity (EC 2.4.1.182)
Where:
  2,3-bis(3-hydroxymyristoyl)-beta-D-glucosaminyl 1-phosphate = lipid X
  UDP-2,3-bis(3-hydroxymyristoyl)glucosamine = UDP-2,3-bis(3-hydroxytetradecanoyl)-D-glucosamine
  lipid A disaccharide = 2,3,2',3'-tetrakis(3-hydroxytetradecanoyl)-alpha-D-glucosaminyl-1,6-beta-D-glucosamine 1-phosphate
Next: step 2

Reaction 2: Tetraacyldisaccharide 4'-kinase
Equation: lipid A disaccharide + ATP → lipid IVA + ADP
Location: cytosol
Catalysed by: TuG1812S0002222700.01, lipid-A 4'-kinase activity (EC 2.7.1.130)

Participating genes (2): TuG1812G0300003410.01, TuG1812S0002222700.01